Pathway: Protein export - Babesia duncani
KEGG pathway bdw03060
Organism: Babesia duncani (Eukaryotes > Protists > Alveolates > Apicomplexans)
The steps and any description are KEGG's general ones. This genome's genes are matched to them by orthology.
Only part of this genome's gene assignments is listed here.
Class: Genetic Information Processing > Folding, sorting and degradation

## Genes
  BdWA1_000495 (94334793): arsenite/tail-anchored protein-transporting ATPase [K01551; EC 7.3.2.7, 7.3.-.-]
  BdWA1_001707 (94336005): endoplasmic reticulum chaperone BiP [K09490; EC 5.6.1.10]
  BdWA1_003545 (94337842): endoplasmic reticulum chaperone BiP [K09490; EC 5.6.1.10]
  BdWA1_004081 (94338375): endoplasmic reticulum chaperone BiP [K09490; EC 5.6.1.10]
  BdWA1_003280 (94337577): translocation protein SEC63 [K09540]
  BdWA1_002416 (94336714): protein transport protein SEC61 subunit alpha [K10956]
